# Tyrosine metabolism - Nitrosomonas communis
KEGG pathway nco00350
Organism: Nitrosomonas communis (Prokaryotes > Bacteria > Betaproteobacteria > Nitrosomonas)
Projected from a reference pathway through KEGG orthologs, so not all of it need apply to this organism.
Class: Metabolism > Amino acid metabolism

## Reactions
- L-Tyrosine <=> 3-(4-Hydroxyphenyl)pyruvate. L-Tyrosine + 2-Oxoglutarate <=> 3-(4-Hydroxyphenyl)pyruvate + L-Glutamate (R00734, EC 2.6.1.1, 2.6.1.9). Catalysed by aspartate aminotransferase: AAW31_02685; histidinol-phosphate aminotransferase: AAW31_16765, AAW31_17430.
- L-Tyrosine => 3,4-Dihydroxy-L-phenylalanine. L-Tyrosine + Oxygen <=> 3,4-Dihydroxy-L-phenylalanine + H2O (R00731, EC 1.14.18.1). Catalysed by tyrosinase: AAW31_11520.
- 5,6-Dihydroxyindole => Indole-5,6-quinone. 2 5,6-Dihydroxyindole + Oxygen <=> 2 Indole-5,6-quinone + 2 H2O (R04884, EC 1.14.18.1). Catalysed by tyrosinase: AAW31_11520.
- 4-Hydroxyphenylacetaldehyde => 4-Hydroxyphenylethanol. 4-Hydroxyphenylethanol + NAD+ <=> 4-Hydroxyphenylacetaldehyde + NADH + H+ (R04304, EC 1.1.1.90). Catalysed by aryl-alcohol dehydrogenase: AAW31_08155.
- L-Tyrosine => Dopaquinone. 3,4-Dihydroxy-L-phenylalanine + L-Tyrosine + Oxygen <=> Dopaquinone + 3,4-Dihydroxy-L-phenylalanine + H2O (R02078, EC 1.14.18.1). Catalysed by tyrosinase: AAW31_11520.
- Succinate semialdehyde => Succinate. Succinate semialdehyde + NAD+ + H2O <=> Succinate + NADH + H+ (R00713, EC 1.2.1.16). Catalysed by succinate-semialdehyde dehydrogenase / glutarate-semialdehyde dehydrogenase: AAW31_16950.
- Succinate semialdehyde => Succinate. Succinate semialdehyde + NADP+ + H2O <=> Succinate + NADPH + H+ (R00714, EC 1.2.1.16, 1.2.1.79). Catalysed by succinate-semialdehyde dehydrogenase / glutarate-semialdehyde dehydrogenase: AAW31_16950.
- 3,4-Dihydroxyphenylethyleneglycol <=> 3,4-Dihydroxymandelaldehyde. 3,4-Dihydroxyphenylethyleneglycol + NAD+ <=> 3,4-Dihydroxymandelaldehyde + NADH + H+ (R04880, EC 1.1.1.1). Catalysed by S-(hydroxymethyl)glutathione dehydrogenase / alcohol dehydrogenase: AAW31_04245, AAW31_13545.
